Transport, extracellular in Acetobacter pasteurianus subsp ascendens LMG 1590
Subsystem of EMBL GEMs Acetobacter pasteurianus subsp ascendens LMG 1590, a genome-scale metabolic model of Acetobacter pasteurianus subsp ascendens LMG 1590. It holds 33 reactions and 15 genes.
The model file names no subsystems; reactions are grouped by the subsystem or pathway that their identifiers have in BiGG, VMH, KEGG or MetaCyc, so a group may be only a fragment of its pathway.

1. 4 aminobutyrate reversible transport in via proton symport
   4-Aminobutanoate [extracellular space] + H+ [extracellular space] <-> 4-Aminobutanoate [cytosol] + H+ [cytosol]
   Genes: WP_070322740.1

2. Acetaldehyde reversible transport
   Acetaldehyde [extracellular space] <-> Acetaldehyde [cytosol]
   Genes: none (spontaneous)

3. 2 oxoglutarate reversible transport via symport
   2-Oxoglutarate [extracellular space] + H+ [extracellular space] <-> 2-Oxoglutarate [cytosol] + H+ [cytosol]
   Genes: WP_070323164.1

4. L arganine reversible transport via proton symport
   L-Arginine [extracellular space] + H+ [extracellular space] -> L-Arginine [cytosol] + H+ [cytosol]
   Genes: WP_019089218.1

5. ARGtiDF
   L-Arginine [extracellular space] <-> L-Arginine [cytosol]
   Genes: WP_070322977.1

6. Aspartate transport via proton symport (2 H)
   L-Aspartate [extracellular space] + 2 H+ [extracellular space] -> L-Aspartate [cytosol] + 2 H+ [cytosol]
   Genes: WP_070322645.1

7. Benzoate transport (diffusion)
   Benzoate [extracellular space] <-> Benzoate [cytosol]
   Genes: none (spontaneous)

8. CO2 transporter via diffusion
   CO2 [extracellular space] <-> CO2 [cytosol]
   Genes: none (spontaneous)

9. Deoxyadenosine transport in via proton symport
   Deoxyadenosine [extracellular space] + H+ [extracellular space] -> Deoxyadenosine [cytosol] + H+ [cytosol]
   Genes: WP_070322729.1

10. D lactate transport via proton symport
   H+ [extracellular space] + D-Lactate [extracellular space] <-> H+ [cytosol] + D-Lactate [cytosol]
   Genes: WP_070322611.1

11. Fumarate transport via proton symport (2 H)
   Fumarate [extracellular space] + 2 H+ [extracellular space] -> Fumarate [cytosol] + 2 H+ [cytosol]
   Genes: WP_070322645.1

12. D-glucose transport in via proton symport
   D-Glucose [extracellular space] + H+ [extracellular space] -> D-Glucose [cytosol] + H+ [cytosol]
   Genes: WP_070322613.1

13. Glycolate transport via proton symport, reversible
   Glycolate [extracellular space] + H+ [extracellular space] <-> Glycolate [cytosol] + H+ [cytosol]
   Genes: WP_070322611.1

14. Glycerol transport via channel
   Glycerol [cytosol] <-> Glycerol [extracellular space]
   Genes: WP_082246745.1

15. Guanosine transport in via proton symport
   Guanosine [extracellular space] + H+ [extracellular space] -> Guanosine [cytosol] + H+ [cytosol]
   Genes: WP_070322729.1

16. H2O transport via diffusion
   H2O [extracellular space] <-> H2O [cytosol]
   Genes: none (spontaneous)

17. H2St
   Hydrogen sulfide [extracellular space] <-> Hydrogen sulfide [cytosol]
   Genes: none (spontaneous)

18. Potassium reversible transport  via proton symport
   H+ [extracellular space] + Potassium [extracellular space] -> H+ [cytosol] + Potassium [cytosol]
   Genes: WP_070323569.1

19. L lactate reversible transport via proton symport
   H+ [extracellular space] + L-Lactate [extracellular space] <-> H+ [cytosol] + L-Lactate [cytosol]
   Genes: WP_070322611.1 or WP_070323704.1

20. LYStiDF
   L-Lysine [extracellular space] <-> L-Lysine [cytosol]
   Genes: WP_070322977.1

21. Malate transport via proton symport (2 H)
   2 H+ [extracellular space] + L-Malate [extracellular space] -> 2 H+ [cytosol] + L-Malate [cytosol]
   Genes: WP_070322645.1

22. Sodium proton antiporter  HNA is 11
   Sodium [cytosol] + H+ [extracellular space] -> H+ [cytosol] + Sodium [extracellular space]
   Genes: WP_019090127.1 or WP_070323676.1

23. Ammonia reversible transport
   Ammonium [extracellular space] <-> Ammonium [cytosol]
   Genes: none (spontaneous)

24. NO transport (diffusion)
   Nitric oxide [extracellular space] <-> Nitric oxide [cytosol]

25. O2 transport  diffusion
   O2 [extracellular space] <-> O2 [cytosol]
   Genes: none (spontaneous)

26. Ornithine transport via diffusion
   Ornithine [extracellular space] <-> Ornithine [cytosol]
   Genes: WP_070322977.1

27. Phosphate reversible transport via symport
   H+ [extracellular space] + Phosphate [extracellular space] <-> H+ [cytosol] + Phosphate [cytosol]
   Genes: WP_082246870.1

28. L proline reversible transport via proton symport
   H+ [extracellular space] + L-Proline [extracellular space] <-> H+ [cytosol] + L-Proline [cytosol]
   Genes: WP_019087856.1

29. Pyruvate transport in via proton symport
   H+ [extracellular space] + Pyruvate [extracellular space] <-> H+ [cytosol] + Pyruvate [cytosol]
   Genes: WP_070323704.1

30. Spermidine transport out via proton antiport
   Spermidine [cytosol] + H+ [extracellular space] -> H+ [cytosol] + Spermidine [extracellular space]

31. Succinate transport via proton symport (2 H)
   2 H+ [extracellular space] + Succinate [extracellular space] -> 2 H+ [cytosol] + Succinate [cytosol]
   Genes: WP_070322645.1

32. Succinate transport via proton symport
   H+ [extracellular space] + Succinate [extracellular space] <-> H+ [cytosol] + Succinate [cytosol]

33. Xanthosine transport in via proton symport
   H+ [extracellular space] + Xanthosine [extracellular space] <-> H+ [cytosol] + Xanthosine [cytosol]
   Genes: WP_070322729.1